23S rRNA modification in Methanomethylovorans hollandica DSM 15978

Genome GCF_000328665.1 (Euryarchaeota); 3 of 12 orthologous groups present.

- RlmE, 23S rRNA U2552 (ribose-2'-O)-methylase RlmE/FtsJ (COG0293; EC 2.1.1.166): METHO_RS02815 (WP_015324010.1, 256 aa)
- RlhA, 23S rRNA C2501 and tRNA U34 5'-hydroxylation protein RlhA/YrrN/YrrO (COG0826): METHO_RS00900 (WP_156810989.1, 822 aa), METHO_RS06440 (WP_015324729.1, 861 aa)
- YhaM, 23S rRNA maturation 3'-5' exoribonuclease YhaM (COG3481): METHO_RS12635 (WP_015313902.1, 212 aa)
Not found in this genome: RlmF (COG3129), RlmH (COG1576), RlmJ (COG2961), RlmK (COG1092), RlmL (COG0116), RlmM (COG2933), RlmN (COG0820), RluA (COG0564), MrnC (COG1939)
